MapMan bin: Coenzyme metabolism > phylloquinone biosynthesis > 2-phytyl-1,4-naphthoquinone methyltransferase (MenG)
Species: Beta vulgaris
Database: MapMan bin assignment (PLAZA 5.0)
Identifier: 7.14.8
Parent bin: Coenzyme metabolism > phylloquinone biosynthesis

Genes assigned to this bin (1):
- EL10Ac6g13715
